Transport, periplasmatic in Megamonas hypermegale ART12 1 (part 1 of 2)
Subsystem of AGORA2 Megamonas hypermegale ART12 1, a genome-scale metabolic model of Megamonas hypermegale ART12 1, version 2.01. It holds 290 reactions.
Reactions are grouped by the subsystem they have in other AGORA2 strains.

reaction | equation | compartment | EC | gene rule | PMID
4AHMMPtex: 4-Amino-5-hydroxymethyl-2-methylpyrimidine diffusion extracellular to periplasm | 4-Amino-5-hydroxymethyl-2-methylpyrimidine [extracellular] <=> 4-Amino-5-hydroxymethyl-2-methylpyrimidine [periplasm] | several | - | - | -
HMPyrHsympp: Hydroxymethylpyrimidine transport via proton symporter, periplasmatic | 4-Amino-5-hydroxymethyl-2-methylpyrimidine [periplasm] + proton [periplasm] => 4-Amino-5-hydroxymethyl-2-methylpyrimidine [cytoplasm] + proton [cytoplasm] | several | - | - | -
7A_CZPtex: 7-Aminoclonazepam diffusion extracellular to periplasm | 7-Aminoclonazepam [extracellular] <=> 7-Aminoclonazepam [periplasm] | several | - | - | -
t7ACZPpp: 7-Aminoclonazepam transport, reversible, hypothetical reaction, periplasmatic | 7-Aminoclonazepam [periplasm] <=> 7-Aminoclonazepam [cytoplasm] | several | - | - | -
ACGAMtex: N-acetyl-D-glucosamine diffusion extracellular to periplasm | N-acetyl-D-glucosamine [extracellular] <=> N-acetyl-D-glucosamine [periplasm] | several | - | - | -
ACGAptspp: N-Acetyl-D-glucosamine transport via PEP:Pyr PTS, periplasmatic | N-acetyl-D-glucosamine [periplasm] + Phosphoenolpyruvate [cytoplasm] => N-acetyl-D-glucosamine 6-phosphate(2-) [cytoplasm] + Pyruvate [cytoplasm] | several | - | - | -
ACtex: acetate diffusion extracellular to periplasm | Acetate [extracellular] <=> Acetate [periplasm] | several | - | - | -
ACtrpp: acetate transporter, periplasmatic | Acetate [periplasm] <=> Acetate [cytoplasm] | several | - | - | -
ADNtex: Adenosine diffusion extracellular to periplasm | Adenosine [extracellular] <=> Adenosine [periplasm] | several | - | - | -
ADNCNT3tcpp: Adenosine Transport Cnt3, periplasmatic | Adenosine [periplasm] + proton [periplasm] <=> Adenosine [cytoplasm] + proton [cytoplasm] | several | - | - | -
ADOCBLtex: Adenosylcobalamin diffusion extracellular to periplasm | Adenosylcobalamin [extracellular] <=> Adenosylcobalamin [periplasm] | several | - | - | -
ADOCBLabcpp: Adenosylcobalamin transport via ABC system, periplasmatic | Adenosylcobalamin [periplasm] + ATP [cytoplasm] + Water [cytoplasm] => Adenosylcobalamin [cytoplasm] + ADP [cytoplasm] + proton [cytoplasm] + hydrogenphosphate [cytoplasm] | several | - | - | -
ALAASPtex: L-alanyl-L-aspartate diffusion extracellular to periplasm | L-alanyl-L-aspartate [extracellular] <=> L-alanyl-L-aspartate [periplasm] | several | - | - | -
ALAASPabcpp: L-alanyl-L-aspartate transport via ABC system, periplasmatic | L-alanyl-L-aspartate [periplasm] + ATP [cytoplasm] + Water [cytoplasm] => ADP [cytoplasm] + L-alanyl-L-aspartate [cytoplasm] + proton [cytoplasm] + hydrogenphosphate [cytoplasm] | several | - | - | -
ALAGLNtex: L-alanyl-L-glutamine diffusion extracellular to periplasm | L-alanyl-L-glutamine [extracellular] <=> L-alanyl-L-glutamine [periplasm] | several | - | - | -
ALAGLNabcpp: L-alanyl-L-glutamine transport via ABC system, periplasmatic | L-alanyl-L-glutamine [periplasm] + ATP [cytoplasm] + Water [cytoplasm] => ADP [cytoplasm] + L-alanyl-L-glutamine [cytoplasm] + proton [cytoplasm] + hydrogenphosphate [cytoplasm] | several | - | - | -
ALAGLUtex: L-alanyl-L-glutamate diffusion extracellular to periplasm | L-alanyl-L-glutamate [extracellular] <=> L-alanyl-L-glutamate [periplasm] | several | - | - | -
ALAGLUabcpp: L-alanyl-L-glutamate transport via ABC system, periplasmatic | L-alanyl-L-glutamate [periplasm] + ATP [cytoplasm] + Water [cytoplasm] => ADP [cytoplasm] + L-alanyl-L-glutamate [cytoplasm] + proton [cytoplasm] + hydrogenphosphate [cytoplasm] | several | - | - | -
ALAGLYtex: L-alanylglycine diffusion extracellular to periplasm | L-alanylglycine [extracellular] <=> L-alanylglycine [periplasm] | several | - | - | -
ALAGLYabcpp: L-alanylglycine transport via ABC system, periplasmatic | L-alanylglycine [periplasm] + ATP [cytoplasm] + Water [cytoplasm] => ADP [cytoplasm] + L-alanylglycine [cytoplasm] + proton [cytoplasm] + hydrogenphosphate [cytoplasm] | several | - | - | -
ALAHIStex: L-alanyl-L-histidine diffusion extracellular to periplasm | L-alanyl-L-histidine [extracellular] <=> L-alanyl-L-histidine [periplasm] | several | - | - | -
ALAHISabcpp: L-alanyl-L-histidine transport via ABC system, periplasmatic | L-alanyl-L-histidine [periplasm] + ATP [cytoplasm] + Water [cytoplasm] => ADP [cytoplasm] + L-alanyl-L-histidine [cytoplasm] + proton [cytoplasm] + hydrogenphosphate [cytoplasm] | several | - | - | -
ALALEUtex: L-alanyl-L-leucine diffusion extracellular to periplasm | L-alanyl-L-leucine [extracellular] <=> L-alanyl-L-leucine [periplasm] | several | - | - | -
ALALEUabcpp: L-alanyl-L-leucine transport via ABC system, periplasmatic | L-alanyl-L-leucine [periplasm] + ATP [cytoplasm] + Water [cytoplasm] => ADP [cytoplasm] + L-alanyl-L-leucine [cytoplasm] + proton [cytoplasm] + hydrogenphosphate [cytoplasm] | several | - | - | -
ALATHRtex: L-alanyl-L-threonine diffusion extracellular to periplasm | L-alanyl-L-threonine [extracellular] <=> L-alanyl-L-threonine [periplasm] | several | - | - | -
ALATHRabcpp: L-alanyl-L-threonine transport via ABC system, periplasmatic | L-alanyl-L-threonine [periplasm] + ATP [cytoplasm] + Water [cytoplasm] => ADP [cytoplasm] + L-alanyl-L-threonine [cytoplasm] + proton [cytoplasm] + hydrogenphosphate [cytoplasm] | several | - | - | -
ALA_Dtex: D-alanine diffusion extracellular to periplasm | D-alanine [extracellular] <=> D-alanine [periplasm] | several | - | - | -
DALAt2rpp: D-Alanine Transport via Proton Symport, periplasmatic | D-alanine [periplasm] + proton [periplasm] <=> D-alanine [cytoplasm] + proton [cytoplasm] | several | - | - | -
ALA_Ltex: L-alanine diffusion extracellular to periplasm | L-alanine [extracellular] <=> L-alanine [periplasm] | several | - | - | -
ALAPAT4tepp: Transport of Alanine via Pat4, periplasmatic | L-alanine [periplasm] <=> L-alanine [cytoplasm] | several | - | - | -
ALAt2pp: L-alanine transport in via proton symport, periplasmatic | L-alanine [periplasm] + proton [periplasm] => L-alanine [cytoplasm] + proton [cytoplasm] | several | - | - | -
ALLTNtex: Allantoin diffusion extracellular to periplasm | Allantoin [extracellular] <=> Allantoin [periplasm] | several | - | - | -
ALLTNt2rpp: Allatoin transport in via proton symport, periplasmatic | Allantoin [periplasm] + proton [periplasm] <=> Allantoin [cytoplasm] + proton [cytoplasm] | several | - | - | -
ANZPtex: 7-Amino Nitrozepam diffusion extracellular to periplasm | 7-Amino Nitrozepam [extracellular] <=> 7-Amino Nitrozepam [periplasm] | several | - | - | -
tANZPpp: 7-Amino Nitrozepam transport, reversible, hypothetical reaction, periplasmatic | 7-Amino Nitrozepam [periplasm] <=> 7-Amino Nitrozepam [cytoplasm] | several | - | - | -
ARAB_Ltex: L-arabinose diffusion extracellular to periplasm | L-arabinose [extracellular] <=> L-arabinose [periplasm] | several | - | - | -
ARBt2rpp: L-arabinose transport via proton symport, periplasmatic | L-arabinose [periplasm] + proton [periplasm] <=> L-arabinose [cytoplasm] + proton [cytoplasm] | several | - | - | -
ARBTtex: Arbutin diffusion extracellular to periplasm | Arbutin [extracellular] <=> Arbutin [periplasm] | several | - | - | -
ARBTptspp: arbutin transport via PEP:Pyr PTS, periplasmatic | Arbutin [periplasm] + Phosphoenolpyruvate [cytoplasm] => Arbutin 6-phosphate [cytoplasm] + Pyruvate [cytoplasm] | several | - | - | -
ASN_Ltex: L-asparagine diffusion extracellular to periplasm | L-asparagine [extracellular] <=> L-asparagine [periplasm] | several | - | - | -
ASNt2rpp: L-asparagine reversible transport via proton symport, periplasmatic | L-asparagine [periplasm] + proton [periplasm] <=> L-asparagine [cytoplasm] + proton [cytoplasm] | several | - | - | -
BHBtex: (R)-3-hydroxybutyrate diffusion extracellular to periplasm | (R)-3-hydroxybutyrate [extracellular] <=> (R)-3-hydroxybutyrate [periplasm] | several | - | - | -
BHBtppp: Transport of (R)-3-hydroxybutanoate [extraorganism-cytosol](passive), periplasmatic | (R)-3-hydroxybutyrate [periplasm] <=> (R)-3-hydroxybutyrate [cytoplasm] | several | - | - | -
BTNtex: Biotin diffusion extracellular to periplasm | Biotin [extracellular] <=> Biotin [periplasm] | several | - | - | -
BTNabcpp: Biotin transport via ABC system, periplasmatic | ATP [cytoplasm] + Biotin [periplasm] + Water [cytoplasm] => ADP [cytoplasm] + Biotin [cytoplasm] + proton [cytoplasm] + hydrogenphosphate [cytoplasm] | several | - | - | -
CA2tex: calcium(2+) diffusion extracellular to periplasm | calcium(2+) [extracellular] <=> calcium(2+) [periplasm] | several | 3.6.3.8 | - | -
CA2abcpp: calcium transport via ABC system, periplasmatic | ATP [cytoplasm] + calcium(2+) [periplasm] + Water [cytoplasm] => ADP [cytoplasm] + calcium(2+) [cytoplasm] + proton [cytoplasm] + hydrogenphosphate [cytoplasm] | several | 3.6.3, 3.6.3.8 | - | -
CBL1tex: Cob(I)alamin diffusion extracellular to periplasm | Cob(I)alamin [extracellular] <=> Cob(I)alamin [periplasm] | several | - | - | -
CBL1abcpp: Cob(1)alamin transport via ABC system, periplasmatic | ATP [cytoplasm] + Cob(I)alamin [periplasm] + Water [cytoplasm] => ADP [cytoplasm] + Cob(I)alamin [cytoplasm] + proton [cytoplasm] + hydrogenphosphate [cytoplasm] | several | 3.6.3.33 | - | -
CBL2tex: Cob(II)alamin diffusion extracellular to periplasm | Cob(II)alamin [extracellular] <=> Cob(II)alamin [periplasm] | several | - | - | -
CBL2abcpp: Cob(II)alamin transport via ABC system, periplasmatic | ATP [cytoplasm] + Cob(II)alamin [periplasm] + Water [cytoplasm] => ADP [cytoplasm] + Cob(II)alamin [cytoplasm] + proton [cytoplasm] + hydrogenphosphate [cytoplasm] | several | - | - | -
CD2abc1pp: cadmium transport out via ABC system, periplasmatic | ATP [cytoplasm] + Cadmium [cytoplasm] + Water [cytoplasm] => ADP [cytoplasm] + Cadmium [periplasm] + proton [cytoplasm] + hydrogenphosphate [cytoplasm] | several | - | - | -
CD2tex: Cadmium diffusion extracellular to periplasm | Cadmium [extracellular] <=> Cadmium [periplasm] | several | - | - | -
CELLBtex: cellobiose diffusion extracellular to periplasm | cellobiose [extracellular] <=> cellobiose [periplasm] | several | - | - | -
CELBptspp: cellobiose transport via PEPPyr PTS, periplasmatic | cellobiose [periplasm] + Phosphoenolpyruvate [cytoplasm] => 6-Phospho-beta-D-glucosyl-(1,4)-D-glucose [cytoplasm] + Pyruvate [cytoplasm] | several | - | - | -
CGLYtex: L-cysteinylglycine diffusion extracellular to periplasm | L-cysteinylglycine [extracellular] <=> L-cysteinylglycine [periplasm] | several | - | - | -
CGLYabcpp: L-cysteinylglycine transport via ABC system, periplasmatic | ATP [cytoplasm] + L-cysteinylglycine [periplasm] + Water [cytoplasm] => ADP [cytoplasm] + L-cysteinylglycine [cytoplasm] + proton [cytoplasm] + hydrogenphosphate [cytoplasm] | several | - | - | -
CHLPHNCLtex: Chloramphenicol diffusion extracellular to periplasm | Chloramphenicol [extracellular] <=> Chloramphenicol [periplasm] | several | - | - | -
tCAPpp: Chloramphenicol transport, reversible, hypothetical reaction, periplasmatic | Chloramphenicol [periplasm] <=> Chloramphenicol [cytoplasm] | several | - | - | -
CLtex: Chloride diffusion extracellular to periplasm | Chloride [extracellular] <=> Chloride [periplasm] | several | - | - | -
r2137pp: Major Facilitator(MFS) TCDB:2.A.1.14.6, periplasmatic | Chloride [periplasm] <=> Chloride [cytoplasm] | several | - | - | -
CO2tex: carbon dioxide diffusion extracellular to periplasm | Carbon dioxide [extracellular] <=> Carbon dioxide [periplasm] | several | - | - | -
CO2tpp: CO2 Transporter via Diffusion, periplasmatic | Carbon dioxide [periplasm] <=> Carbon dioxide [cytoplasm] | several | - | - | -
COBALT2tex: Co2+ diffusion extracellular to periplasm | Co2+ [extracellular] <=> Co2+ [periplasm] | several | - | - | -
Coabcpp: Cobalt transport via ABC system, periplasmatic | ATP [cytoplasm] + Co2+ [periplasm] + Water [cytoplasm] => ADP [cytoplasm] + Co2+ [cytoplasm] + proton [cytoplasm] + hydrogenphosphate [cytoplasm] | several | - | - | -
CRO4t3pp: chromate transport out via proton antiport, periplasmatic | chromate [cytoplasm] + proton [periplasm] <=> chromate [periplasm] + proton [cytoplasm] | several | - | - | -
CRO4tex: chromate diffusion extracellular to periplasm | chromate [extracellular] <=> chromate [periplasm] | several | - | - | -
CSNtex: cytosine diffusion extracellular to periplasm | cytosine [extracellular] <=> cytosine [periplasm] | several | - | - | -
CSNt6pp: cytosine transport inout via proton symporter, periplasmatic | cytosine [periplasm] + proton [periplasm] <=> cytosine [cytoplasm] + proton [cytoplasm] | several | - | - | -
CU2tex: Cu2+ diffusion extracellular to periplasm | Cu2+ [extracellular] <=> Cu2+ [periplasm] | several | - | - | -
Cuabcpp: Copper transport via ABC system, periplasmatic | ATP [cytoplasm] + Cu2+ [periplasm] + Water [cytoplasm] => ADP [cytoplasm] + Cu2+ [cytoplasm] + proton [cytoplasm] + hydrogenphosphate [cytoplasm] | several | - | - | -
Cut1pp: Copper export via ATPase, periplasmatic | ATP [cytoplasm] + Cu2+ [cytoplasm] + Water [cytoplasm] => ADP [cytoplasm] + Cu2+ [periplasm] + proton [cytoplasm] + hydrogenphosphate [cytoplasm] | several | - | - | -
CYTDtex: Cytidine diffusion extracellular to periplasm | Cytidine [extracellular] <=> Cytidine [periplasm] | several | - | - | -
CYTDt2rpp: Cytidine Transport in via Proton Symport, Reversible, periplasmatic | Cytidine [periplasm] + proton [periplasm] <=> Cytidine [cytoplasm] + proton [cytoplasm] | several | - | - | -
CZPtex: Clonazepam diffusion extracellular to periplasm | Clonazepam [extracellular] <=> Clonazepam [periplasm] | several | - | - | -
tCZPpp: Clonazepam transport, reversible, hypothetical reaction, periplasmatic | Clonazepam [periplasm] <=> Clonazepam [cytoplasm] | several | - | - | -
DAD_2tex: 2-deoxyadenosine diffusion extracellular to periplasm | 2-deoxyadenosine [extracellular] <=> 2-deoxyadenosine [periplasm] | several | - | - | -
DADNt2rpp: deoxyadenosine transport in via proton symport reversible, periplasmatic | 2-deoxyadenosine [periplasm] + proton [periplasm] <=> 2-deoxyadenosine [cytoplasm] + proton [cytoplasm] | several | - | - | -
DCYTtex: Deoxycytidine diffusion extracellular to periplasm | Deoxycytidine [extracellular] <=> Deoxycytidine [periplasm] | several | - | - | -
DCYTt2rpp: deoxycytidine transport in via proton symport reversible, periplasmatic | Deoxycytidine [periplasm] + proton [periplasm] <=> Deoxycytidine [cytoplasm] + proton [cytoplasm] | several | - | - | -
DDCAtex: laurate diffusion extracellular to periplasm | laurate [extracellular] <=> laurate [periplasm] | several | - | - | -
DDCAtpp: Fatty acid (dodecanoate) transport via facilitated irreversible diffusion, periplasmatic | laurate [periplasm] <=> laurate [cytoplasm] | several | - | - | -
DEXTRINtex: Dextrin diffusion extracellular to periplasm | Dextrin [extracellular] <=> Dextrin [periplasm] | several | - | - | -
DEXTRINabcpp: Dextrin uptake via ABC transporter, periplasmatic | ATP [cytoplasm] + Dextrin [periplasm] + Water [cytoplasm] => ADP [cytoplasm] + Dextrin [cytoplasm] + proton [cytoplasm] + hydrogenphosphate [cytoplasm] | several | - | - | -
DGSNtex: Deoxyguanosine diffusion extracellular to periplasm | Deoxyguanosine [extracellular] <=> Deoxyguanosine [periplasm] | several | - | - | -
DGSNt2pp: deoxyguanosine transport in via proton symport, periplasmatic | Deoxyguanosine [periplasm] + proton [periplasm] => Deoxyguanosine [cytoplasm] + proton [cytoplasm] | several | - | - | -
DINtex: Deoxyinosine diffusion extracellular to periplasm | Deoxyinosine [extracellular] <=> Deoxyinosine [periplasm] | several | - | - | -
DINSt2pp: deoxyinosine transport in via proton symport, periplasmatic | Deoxyinosine [periplasm] + proton [periplasm] => Deoxyinosine [cytoplasm] + proton [cytoplasm] | several | - | - | -
DRIBtex: 2-deoxy-D-ribose diffusion extracellular to periplasm | 2-deoxy-D-ribose [extracellular] <=> 2-deoxy-D-ribose [periplasm] | several | - | - | -
DRIBabcpp: Deoxyribose transport via ABC system, periplasmatic | ATP [cytoplasm] + 2-deoxy-D-ribose [periplasm] + Water [cytoplasm] => ADP [cytoplasm] + 2-deoxy-D-ribose [cytoplasm] + proton [cytoplasm] + hydrogenphosphate [cytoplasm] | several | - | - | -
DURItex: Deoxyuridine diffusion extracellular to periplasm | Deoxyuridine [extracellular] <=> Deoxyuridine [periplasm] | several | - | - | -
DURIt2pp: deoxyuridine transport in via proton symport, periplasmatic | Deoxyuridine [periplasm] + proton [periplasm] => Deoxyuridine [cytoplasm] + proton [cytoplasm] | several | - | - | -
FE2tex: Fe2+ diffusion extracellular to periplasm | Fe2+ [extracellular] <=> Fe2+ [periplasm] | several | - | - | -
FE2abcpp: iron (II) transport via ABC system, periplasmatic | ATP [cytoplasm] + Fe2+ [periplasm] + Water [cytoplasm] => ADP [cytoplasm] + Fe2+ [cytoplasm] + proton [cytoplasm] + hydrogenphosphate [cytoplasm] | several | - | - | -
FE3tex: Fe3+ diffusion extracellular to periplasm | Fe3+ [extracellular] <=> Fe3+ [periplasm] | several | - | - | -
FE3abcpp: iron (III) transport via ABC system, periplasmatic | ATP [cytoplasm] + Fe3+ [periplasm] + Water [cytoplasm] => ADP [cytoplasm] + Fe3+ [cytoplasm] + proton [cytoplasm] + hydrogenphosphate [cytoplasm] | several | 3.6.3.30 | - | -
FOLABCCtepp: Folate Transport by ABCa11, periplasmatic | ATP [cytoplasm] + Folate [cytoplasm] + Water [cytoplasm] => ADP [cytoplasm] + Folate [periplasm] + proton [cytoplasm] + hydrogenphosphate [cytoplasm] | several | - | - | -
FOLtex: Folate diffusion extracellular to periplasm | Folate [extracellular] <=> Folate [periplasm] | several | - | - | -
FORtex: Formate diffusion extracellular to periplasm | Formate [extracellular] <=> Formate [periplasm] | several | - | - | -
FORtpp: formate transport via diffusion, periplasmatic | Formate [periplasm] <=> Formate [cytoplasm] | several | - | - | -
FRUtex: D-Fructose diffusion extracellular to periplasm | D-Fructose [extracellular] <=> D-Fructose [periplasm] | several | - | - | -
FRUptspp: D-fructose transport via PEP:Pyr PTS, periplasmatic | D-Fructose [periplasm] + Phosphoenolpyruvate [cytoplasm] => D-Fructose 1-phosphate [cytoplasm] + Pyruvate [cytoplasm] | several | - | - | -
FRUt2rpp: D-fructose transport in via proton symport reversible, periplasmatic | D-Fructose [periplasm] + proton [periplasm] <=> D-Fructose [cytoplasm] + proton [cytoplasm] | several | - | - | -
FUMtex: Fumarate diffusion extracellular to periplasm | Fumarate [extracellular] <=> Fumarate [periplasm] | several | - | - | -
FUMt2rpp: fumarate reversible transport via symport, periplasmatic | Fumarate [periplasm] + proton [periplasm] <=> Fumarate [cytoplasm] + proton [cytoplasm] | several | - | - | -
GALTtex: galactitol diffusion extracellular to periplasm | galactitol [extracellular] <=> galactitol [periplasm] | several | - | - | -
GALTptspp: Galactitol transport via PEP:Pyr PTS, periplasmatic | galactitol [periplasm] + Phosphoenolpyruvate [cytoplasm] => Galactitol 1-phosphate [cytoplasm] + Pyruvate [cytoplasm] | several | - | - | -
GALtex: D-Galactose diffusion extracellular to periplasm | D-Galactose [extracellular] <=> D-Galactose [periplasm] | several | - | - | -
GALt1rpp: Galactose Transport (Uniport), periplasmatic | D-Galactose [periplasm] <=> D-Galactose [cytoplasm] | several | - | - | -
GALt2_2ipp: D-Galactose Transport via Proton Symport, periplasmatic | D-Galactose [periplasm] + 2 proton [periplasm] => D-Galactose [cytoplasm] + 2 proton [cytoplasm] | several | - | - | -
GLCNtex: D-gluconate diffusion extracellular to periplasm | D-gluconate [extracellular] <=> D-gluconate [periplasm] | several | - | - | -
GLCNt2rpp: D-gluconate transport via proton symport, reversible, periplasmatic | D-gluconate [periplasm] + proton [periplasm] <=> D-gluconate [cytoplasm] + proton [cytoplasm] | several | - | - | -
GLC_Dtex: D-glucose diffusion extracellular to periplasm | D-glucose [extracellular] <=> D-glucose [periplasm] | several | - | - | -
GLCabcpp: D-glucose transport via ABC system, periplasmatic | ATP [cytoplasm] + D-glucose [periplasm] + Water [cytoplasm] => ADP [cytoplasm] + D-glucose [cytoplasm] + proton [cytoplasm] + hydrogenphosphate [cytoplasm] | several | 3.6.3.17 | - | -
GLCptspp: D-glucose transport via PEP:Pyr PTS, periplasmatic | D-glucose [periplasm] + Phosphoenolpyruvate [cytoplasm] => D-Glucose 6-phosphate [cytoplasm] + Pyruvate [cytoplasm] | several | - | - | -
GLCt2pp: D-glucose transport in via proton symport, periplasmatic | D-glucose [periplasm] + proton [periplasm] => D-glucose [cytoplasm] + proton [cytoplasm] | several | - | - | -
GLN_Ltex: L-glutamine diffusion extracellular to periplasm | L-glutamine [extracellular] <=> L-glutamine [periplasm] | several | - | - | -
GLU_Ltex: L-glutamate diffusion extracellular to periplasm | L-glutamate [extracellular] <=> L-glutamate [periplasm] | several | - | - | -
GLUt2rpp: L-glutamate transport via proton symport, reversible, periplasmatic | L-glutamate [periplasm] + proton [periplasm] <=> L-glutamate [cytoplasm] + proton [cytoplasm] | several | - | - | -
r1144pp: Major Facilitator (Mfs) Tcdb:2.A.18.6.3, periplasmatic | L-glutamate [periplasm] + Sodium [periplasm] => L-glutamate [cytoplasm] + Sodium [cytoplasm] | several | - | - | -
GLYASNtex: Glycyl-L-asparagine diffusion extracellular to periplasm | Glycyl-L-asparagine [extracellular] <=> Glycyl-L-asparagine [periplasm] | several | - | - | -
GLYASNabcpp: Glycyl-L-asparagine transport via ABC system, periplasmatic | ATP [cytoplasm] + Glycyl-L-asparagine [periplasm] + Water [cytoplasm] => ADP [cytoplasm] + Glycyl-L-asparagine [cytoplasm] + proton [cytoplasm] + hydrogenphosphate [cytoplasm] | several | - | - | -
GLYASPtex: Glycyl-L-aspartate diffusion extracellular to periplasm | Glycyl-L-aspartate [extracellular] <=> Glycyl-L-aspartate [periplasm] | several | - | - | -
GLYASPabcpp: Glycyl-L-aspartate transport via ABC system, periplasmatic | ATP [cytoplasm] + Glycyl-L-aspartate [periplasm] + Water [cytoplasm] => ADP [cytoplasm] + Glycyl-L-aspartate [cytoplasm] + proton [cytoplasm] + hydrogenphosphate [cytoplasm] | several | - | - | -
GLYCYStex: Gly-Cys diffusion extracellular to periplasm | Gly-Cys [extracellular] <=> Gly-Cys [periplasm] | several | - | - | -
GLYCYSabcpp: Gly-Cys ABC transporter, periplasmatic | ATP [cytoplasm] + Gly-Cys [periplasm] + Water [cytoplasm] => ADP [cytoplasm] + Gly-Cys [cytoplasm] + proton [cytoplasm] + hydrogenphosphate [cytoplasm] | several | - | - | -
GLYGLNtex: Glycyl-L-glutamine diffusion extracellular to periplasm | Glycyl-L-glutamine [extracellular] <=> Glycyl-L-glutamine [periplasm] | several | - | - | -
GLYGLNabcpp: Glycyl-L-glutamine transport via ABC system, periplasmatic | ATP [cytoplasm] + Glycyl-L-glutamine [periplasm] + Water [cytoplasm] => ADP [cytoplasm] + Glycyl-L-glutamine [cytoplasm] + proton [cytoplasm] + hydrogenphosphate [cytoplasm] | several | - | - | -
GLYGLUtex: Glycyl-L-glutamate diffusion extracellular to periplasm | Glycyl-L-glutamate [extracellular] <=> Glycyl-L-glutamate [periplasm] | several | - | - | -
GLYGLUabcpp: Glycyl-L-glutamate transport via ABC system, periplasmatic | ATP [cytoplasm] + Glycyl-L-glutamate [periplasm] + Water [cytoplasm] => ADP [cytoplasm] + Glycyl-L-glutamate [cytoplasm] + proton [cytoplasm] + hydrogenphosphate [cytoplasm] | several | - | - | -
GLYLEUtex: Glycylleucine diffusion extracellular to periplasm | Glycylleucine [extracellular] <=> Glycylleucine [periplasm] | several | - | - | -
GLYLEUPEPT1tcpp: Transport of Glycylleucine by the Apical Pept1 Amino Acid Transporters, periplasmatic | Glycylleucine [periplasm] + proton [periplasm] => Glycylleucine [cytoplasm] + proton [cytoplasm] | several | - | - | -
GLYMETtex: Glycyl-L-methionine diffusion extracellular to periplasm | Glycyl-L-methionine [extracellular] <=> Glycyl-L-methionine [periplasm] | several | - | - | -
GLYMETabcpp: Glycyl-L-methionine transport via ABC system, periplasmatic | ATP [cytoplasm] + Glycyl-L-methionine [periplasm] + Water [cytoplasm] => ADP [cytoplasm] + Glycyl-L-methionine [cytoplasm] + proton [cytoplasm] + hydrogenphosphate [cytoplasm] | several | - | - | -
GLYPHEtex: Glycylphenylalanine diffusion extracellular to periplasm | Glycylphenylalanine [extracellular] <=> Glycylphenylalanine [periplasm] | several | - | - | -
GLYPHEabcpp: Glycyl-L-phenylalanine transport via ABC system, periplasmatic | ATP [cytoplasm] + Glycylphenylalanine [periplasm] + Water [cytoplasm] => ADP [cytoplasm] + Glycylphenylalanine [cytoplasm] + proton [cytoplasm] + hydrogenphosphate [cytoplasm] | several | - | - | -
GLYPROtex: Glycylproline diffusion extracellular to periplasm | Glycylproline [extracellular] <=> Glycylproline [periplasm] | several | - | - | -
GLYPROabcpp: Glycyl-L-proline transport via ABC system, periplasmatic | ATP [cytoplasm] + Glycylproline [periplasm] + Water [cytoplasm] => ADP [cytoplasm] + Glycylproline [cytoplasm] + proton [cytoplasm] + hydrogenphosphate [cytoplasm] | several | - | - | -
GLYTYRtex: Glycyl-L-tyrosine diffusion extracellular to periplasm | Glycyl-L-tyrosine [extracellular] <=> Glycyl-L-tyrosine [periplasm] | several | - | - | -
GLYTYRabcpp: Glycyl-L-tyrosine transport via ABC system, periplasmatic | ATP [cytoplasm] + Glycyl-L-tyrosine [periplasm] + Water [cytoplasm] => ADP [cytoplasm] + Glycyl-L-tyrosine [cytoplasm] + proton [cytoplasm] + hydrogenphosphate [cytoplasm] | several | - | - | -